Pathway: Novobiocin biosynthesis - Mycobacterium vicinigordonae
KEGG pathway mgor00401
Organism: Mycobacterium vicinigordonae (Prokaryotes > Bacteria > Actinomycetota > Mycobacterium)
The steps and any description are KEGG's general ones. This genome's genes are matched to them by orthology.
Class: Metabolism > Biosynthesis of other secondary metabolites

Reactions
  L-Tyrosine <=> 3-(4-Hydroxyphenyl)pyruvate. L-Tyrosine + 2-Oxoglutarate <=> 3-(4-Hydroxyphenyl)pyruvate + L-Glutamate (R00734, EC 2.6.1.9). Catalysed by histidinol-phosphate aminotransferase: H0P51_03590, H0P51_12980, H0P51_17215, H0P51_27235.
  Prephenate => 3-(4-Hydroxyphenyl)pyruvate. Prephenate + NAD+ <=> 3-(4-Hydroxyphenyl)pyruvate + CO2 + NADH + H+ (R01728, EC 1.3.1.12). Catalysed by prephenate dehydrogenase: H0P51_27110.
